Tetrahydrofolate interconversion in Knoellia aerolata DSM 18566

Class: One-carbon metabolism. Proteins placed by automatic annotation (unreviewed entries).

Member: glycine hydroxymethyltransferase (EC 2.1.2.1). Genes: glyA (N801_16680, A0A0A0JTN2)
  (6R)-5,10-methylene-5,6,7,8-tetrahydrofolate + glycine + H2O = (6S)-5,6,7,8-tetrahydrofolate + L-serine [RHEA:15481]
Member: methylenetetrahydrofolate reductase (NADH) (EC 1.5.1.54); methylenetetrahydrofolate reductase [NAD(P)H] (EC 1.5.1.20). Genes: N801_16610 (A0A0A0JVJ6)
  (6S)-5-methyl-5,6,7,8-tetrahydrofolate + NAD(+) = (6R)-5,10-methylene-5,6,7,8-tetrahydrofolate + NADH + H(+) [RHEA:19821]
Member: formate--tetrahydrofolate ligase (EC 6.3.4.3). Genes: fhs (N801_12750, A0A0A0JTE3)
  (6S)-5,6,7,8-tetrahydrofolate + formate + ATP = (6R)-10-formyltetrahydrofolate + ADP + phosphate [RHEA:20221]
Member: methylenetetrahydrofolate dehydrogenase (NADP(+)) (EC 1.5.1.5); methenyltetrahydrofolate cyclohydrolase (EC 3.5.4.9). Genes: folD (N801_17235, A0A0A0JY60)
  (6R)-5,10-methylene-5,6,7,8-tetrahydrofolate + NADP(+) = (6R)-5,10-methenyltetrahydrofolate + NADPH [RHEA:22812]
  (6R)-5,10-methenyltetrahydrofolate + H2O = (6R)-10-formyltetrahydrofolate + H(+) [RHEA:23700]
